L-alanine degradation via dehydrogenase pathway in Parageobacillus thermantarcticus

Class: Amino-acid degradation. Proteins placed by automatic annotation (unreviewed entries).

Sub-pathway: NH(3) and pyruvate from L-alanine
Step 1 of 1: alanine dehydrogenase (EC 1.4.1.1). Genes: SAMN05192569_100470 (A0A1I0SST3)
  L-alanine + NAD(+) + H2O = pyruvate + NH4(+) + NADH + H(+) [RHEA:18405]
